MapMan bin: RNA processing > pre-RNA splicing > U2-type-intron-specific major spliceosome > U1/U2/U4/U5-snRNP assembly factor
Species: Zea mays
Database: MapMan bin assignment (MapMan store resource 537)
Identifier: 16.1.1.9
Parent bin: RNA processing > pre-RNA splicing > U2-type-intron-specific major spliceosome

Genes assigned to this bin (2):
- LOC100192551 (uncharacterized LOC100192551)
- LOC100273863 (uncharacterized LOC100273863)
